EMBL GEMs Psychroflexus halocasei DSM 23581: Glycerophospholipid metabolism
Organism: Psychroflexus halocasei DSM 23581
83 reactions and 8 genes.
The model file names no subsystems; reactions are grouped by the subsystem or pathway that their identifiers have in BiGG, VMH, KEGG or MetaCyc, so a group may be only a fragment of its pathway.

- 2-Acyl-sn-glycero-3-phosphoethanolamine (n-C14:1) + ATP + Tetradecenoate (n-C14:1) → AMP + Phosphatidylethanolamine (ditetradec-7-enoyl, n-C14:1) + Diphosphate in the cytosol. 2-acyl-glycerophospho-ethanolamine acyltransferase (n-C14:1), no gene assigned.
- 2-Acyl-sn-glycero-3-phosphoglycerol (n-C12:0) + ATP + Dodecanoate (n-C12:0) → AMP + Phosphatidylglycerol (didodecanoyl, n-C12:0) + Diphosphate in the cytosol. 2-acyl-glycerophospho-glycerol acyltransferase (n-C12:0), no gene assigned.
- 2-Acyl-sn-glycero-3-phosphoglycerol (n-C14:0) + ATP + Tetradecanoate (n-C14:0) → AMP + Phosphatidylglycerol (ditetradecanoyl, n-C14:0) + Diphosphate in the cytosol. 2-acyl-glycerophospho-glycerol acyltransferase (n-C14:0), no gene assigned.
- 2-Acyl-sn-glycero-3-phosphoglycerol (n-C14:1) + ATP + Tetradecenoate (n-C14:1) → AMP + Phosphatidylglycerol (ditetradec-7-enoyl, n-C14:1) + Diphosphate in the cytosol. 2-acyl-glycerophospho-glycerol acyltransferase (n-C14:1), no gene assigned.
- 2-Acyl-sn-glycero-3-phosphoglycerol (n-C16:0) + ATP + Hexadecanoate (n-C16:0) → AMP + Phosphatidylglycerol (dihexadecanoyl, n-C16:0) + Diphosphate in the cytosol. 2-acyl-glycerophospho-glycerol acyltransferase (n-C16:0), no gene assigned.
- 2-Acyl-sn-glycero-3-phosphoglycerol (n-C16:1) + ATP + Hexadecenoate (n-C16:1) → AMP + Phosphatidylglycerol (dihexadec-9-enoyl, n-C16:1) + Diphosphate in the cytosol. 2-acyl-glycerophospho-glycerol acyltransferase (n-C16:1), no gene assigned.
- 2-Acyl-sn-glycero-3-phosphoglycerol (n-C18:0) + ATP + Octadecanoate (n-C18:0) → AMP + Phosphatidylglycerol (dioctadecanoyl, n-C18:0) + Diphosphate in the cytosol. 2-acyl-glycerophospho-glycerol acyltransferase (n-C18:0), no gene assigned.
- 2-Acyl-sn-glycero-3-phosphoglycerol (n-C18:1) + ATP + Octadecenoate (n-C18:1) → AMP + Phosphatidylglycerol (dioctadec-11-enoyl, n-C18:1) + Diphosphate in the cytosol. 2-acyl-glycerophospho-glycerol acyltransferase (n-C18:1), no gene assigned.
- 1,2-Diacyl-sn-glycerol (ditetradec-7-enoyl, n-C14:1) + ATP → ADP + H+ + 1,2-ditetradec-7-enoyl-sn-glycerol 3-phosphate in the cytosol. Diacylglycerol kinase (n-C14:1), encoded by WP_093242128.1.
- 1,2-Diacyl-sn-glycerol (dihexadecanoyl, n-C16:0) + ATP → ADP + H+ + 1,2-dihexadecanoyl-sn-glycerol 3-phosphate in the cytosol. Diacylglycerol kinase (n-C16:0) (EC 2.7.1.107), encoded by WP_093242128.1.
- CTP + H+ + 1,2-dihexadecanoyl-sn-glycerol 3-phosphate → CDP-1,2-dihexadecanoylglycerol + Diphosphate in the cytosol. CDP-diacylglycerol synthetase (n-C16:0) (EC 2.7.7.41), encoded by WP_093240562.1.
- CDP-1,2-dihexadecanoylglycerol + L-Serine → CMP + H+ + Phosphatidylserine (dihexadecanoyl, n-C16:0) in the cytosol. Phosphatidylserine syntase (n-C16:0) (EC 2.7.8.8), encoded by WP_093241036.1.
- H+ + Phosphatidylserine (dihexadecanoyl, n-C16:0) → CO2 + Phosphatidylethanolamine (dihexadecanoyl, n-C16:0) in the cytosol. Phosphatidylserine decarboxylase (n-C16:0) (EC 4.1.1.65), encoded by WP_093239065.1.
- 1,2-Diacyl-sn-glycerol (dihexadec-9-enoyl, n-C16:1) + ATP → ADP + H+ + 1,2-dihexadec-9-enoyl-sn-glycerol 3-phosphate in the cytosol. Diacylglycerol kinase (n-C16:1), encoded by WP_093242128.1.
- CTP + H+ + 1,2-dihexadec-9-enoyl-sn-glycerol 3-phosphate → CDP-1,2-dihexadec-9-enoylglycerol + Diphosphate in the cytosol. CDP-diacylglycerol synthetase (n-C16:1) (EC 2.7.7.41), encoded by WP_093240562.1.
- CDP-1,2-dihexadec-9-enoylglycerol + L-Serine → CMP + H+ + Phosphatidylserine (dihexadec-9-enoyl, n-C16:1) in the cytosol. Phosphatidylserine syntase (n-C16:1) (EC 2.7.8.8), encoded by WP_093241036.1.
- H+ + Phosphatidylserine (dihexadec-9-enoyl, n-C16:1) → CO2 + Phosphatidylethanolamine (dihexadec-9enoyl, n-C16:1) in the cytosol. Phosphatidylserine decarboxylase (n-C16:1) (EC 4.1.1.65), encoded by WP_093239065.1.
- 1,2-Diacyl-sn-glycerol (dioctadecanoyl, n-C18:0) + ATP → ADP + H+ + 1,2-dioctadecanoyl-sn-glycerol 3-phosphate in the cytosol. Diacylglycerol kinase (n-C18:0), encoded by WP_093242128.1.
- CTP + H+ + 1,2-dioctadecanoyl-sn-glycerol 3-phosphate → CDP-1,2-dioctadecanoylglycerol + Diphosphate in the cytosol. CDP-diacylglycerol synthetase (n-C18:0) (EC 2.7.7.41), encoded by WP_093240562.1.
- CDP-1,2-dioctadecanoylglycerol + L-Serine → CMP + H+ + Phosphatidylserine (dioctadecanoyl, n-C18:0) in the cytosol. Phosphatidylserine syntase (n-C18:0) (EC 2.7.8.8), encoded by WP_093241036.1.
- H+ + Phosphatidylserine (dioctadecanoyl, n-C18:0) → CO2 + Phosphatidylethanolamine (dioctadecanoyl, n-C18:0) in the cytosol. Phosphatidylserine decarboxylase (n-C18:0) (EC 4.1.1.65), encoded by WP_093239065.1.
- 1,2-Diacyl-sn-glycerol (dioctadec-11-enoyl, n-C18:1) + ATP → ADP + H+ + 1,2-dioctadec-11-enoyl-sn-glycerol 3-phosphate in the cytosol. Diacylglycerol kinase (n-C18:1), encoded by WP_093242128.1.
- CTP + H+ + 1,2-dioctadec-11-enoyl-sn-glycerol 3-phosphate → CDP-1,2-dioctadec-11-enoylglycerol + Diphosphate in the cytosol. CDP-diacylglycerol synthetase (n-C18:1) (EC 2.7.7.41), encoded by WP_093240562.1.
- CDP-1,2-dioctadec-11-enoylglycerol + L-Serine → CMP + H+ + Phosphatidylserine (dioctadec-11-enoyl, n-C18:1) in the cytosol. Phosphatidylserine syntase (n-C18:1) (EC 2.7.8.8), encoded by WP_093241036.1.
- H+ + Phosphatidylserine (dioctadec-11-enoyl, n-C18:1) → CO2 + Phosphatidylethanolamine (dioctadec-11-enoyl, n-C18:1) in the cytosol. Phosphatidylserine decarboxylase (n-C18:1) (EC 4.1.1.65), encoded by WP_093239065.1.
- Dodecanoyl-ACP (n-C12:0ACP) + Glycerol 3-phosphate → 1-dodecanoyl-sn-glycerol 3-phosphate + Acyl carrier protein in the cytosol. Glycerol-3-phosphate acyltransferase (C12:0) (EC 2.3.1.15), no gene assigned.
- 1-dodecanoyl-sn-glycerol 3-phosphate + Dodecanoyl-ACP (n-C12:0ACP) → Acyl carrier protein + 1,2-didodecanoyl-sn-glycerol 3-phosphate in the cytosol. 1-tetradecanoyl-sn-glycerol 3-phosphate O-acyltransferase (n-C12:0) (EC 2.3.1.51), encoded by WP_093244218.1 or WP_093244252.1.
- CTP + H+ + 1,2-didodecanoyl-sn-glycerol 3-phosphate → CDP-1,2-didodecanoylglycerol + Diphosphate in the cytosol. CDP-diacylglycerol synthetase (n-C12:0) (EC 2.7.7.41), encoded by WP_093240562.1.
- CDP-1,2-didodecanoylglycerol + L-Serine → CMP + H+ + Phosphatidylserine (didodecanoyl, n-C12:0) in the cytosol. Phosphatidylserine syntase (n-C12:0) (EC 2.7.8.8), encoded by WP_093241036.1.
- H+ + Phosphatidylserine (didodecanoyl, n-C12:0) → CO2 + Phosphatidylethanolamine (didodecanoyl, n-C12:0) in the cytosol. Phosphatidylserine decarboxylase (n-C12:0) (EC 4.1.1.65), encoded by WP_093239065.1.
- H2O + 1,2-didodecanoyl-sn-glycerol 3-phosphate → 1,2-Diacyl-sn-glycerol (didodecanoyl, n-C12:0) + Phosphate in the cytosol. Phosphatidate phosphatase (n-C12:0), no gene assigned.
- 1,2-Diacyl-sn-glycerol (didodecanoyl, n-C12:0) + ATP → ADP + H+ + 1,2-didodecanoyl-sn-glycerol 3-phosphate in the cytosol. Diacylglycerol kinase (n-C12:0), encoded by WP_093242128.1.
- Glycerol 3-phosphate + Myristoyl-ACP (n-C14:0ACP) → 1-tetradecanoyl-sn-glycerol 3-phosphate + Acyl carrier protein in the cytosol. Glycerol-3-phosphate acyltransferase (C14:0) (EC 2.3.1.15), no gene assigned.
- 1-tetradecanoyl-sn-glycerol 3-phosphate + Myristoyl-ACP (n-C14:0ACP) → Acyl carrier protein + 1,2-ditetradecanoyl-sn-glycerol 3-phosphate in the cytosol. 1-tetradecanoyl-sn-glycerol 3-phosphate O-acyltransferase (n-C14:0) (EC 2.3.1.51), encoded by WP_093244218.1.
- CTP + H+ + 1,2-ditetradecanoyl-sn-glycerol 3-phosphate → CDP-1,2-ditetradecanoylglycerol + Diphosphate in the cytosol. CDP-diacylglycerol synthetase (n-C14:0) (EC 2.7.7.41), encoded by WP_093240562.1.
- CDP-1,2-ditetradecanoylglycerol + L-Serine → CMP + H+ + Phosphatidylserine (ditetradecanoyl, n-C14:0) in the cytosol. Phosphatidylserine syntase (n-C14:0), encoded by WP_093241036.1.
- H+ + Phosphatidylserine (ditetradecanoyl, n-C14:0) → CO2 + Phosphatidylethanolamine (ditetradecanoyl, n-C14:0) in the cytosol. Phosphatidylserine decarboxylase (n-C14:0), encoded by WP_093239065.1.
- H2O + 1,2-ditetradecanoyl-sn-glycerol 3-phosphate → 1,2-Diacyl-sn-glycerol (ditetradecanoyl, n-C14:0) + Phosphate in the cytosol. Phosphatidate phosphatase (n-C14:0), no gene assigned.
- 1,2-Diacyl-sn-glycerol (ditetradecanoyl, n-C14:0) + ATP → ADP + H+ + 1,2-ditetradecanoyl-sn-glycerol 3-phosphate in the cytosol. Diacylglycerol kinase (n-C14:0), encoded by WP_093242128.1.
- Glycerol 3-phosphate + Cis-tetradec-7-enoyl-[acyl-carrier protein] (n-C14:1) → 1-tetradec-7-enoyl-sn-glycerol 3-phosphate + Acyl carrier protein in the cytosol. Glycerol-3-phosphate acyltransferase (C14:1) (EC 2.3.1.15), no gene assigned.
- 1-tetradec-7-enoyl-sn-glycerol 3-phosphate + Cis-tetradec-7-enoyl-[acyl-carrier protein] (n-C14:1) → Acyl carrier protein + 1,2-ditetradec-7-enoyl-sn-glycerol 3-phosphate in the cytosol. 1-tetradec-7-enoyl-sn-glycerol 3-phosphate O-acyltransferase (n-C14:1) (EC 2.3.1.51), no gene assigned.
- Glycerol 3-phosphate + Palmitoyl-ACP (n-C16:0ACP) → 1-hexadecanoyl-sn-glycerol 3-phosphate + Acyl carrier protein in the cytosol. Glycerol-3-phosphate acyltransferase (C16:0) (EC 2.3.1.15), no gene assigned.
- 1-hexadecanoyl-sn-glycerol 3-phosphate + Palmitoyl-ACP (n-C16:0ACP) → Acyl carrier protein + 1,2-dihexadecanoyl-sn-glycerol 3-phosphate in the cytosol. 1-hexadecanoyl-sn-glycerol 3-phosphate O-acyltransferase (n-C16:0) (EC 2.3.1.51), encoded by WP_093244218.1 or WP_093244252.1.
- Glycerol 3-phosphate + Cis-hexadec-9-enoyl-[acyl-carrier protein] (n-C16:1) → 1-hexadec-9-enoyl-sn-glycerol 3-phosphate + Acyl carrier protein in the cytosol. Glycerol-3-phosphate acyltransferase (C16:1) (EC 2.3.1.15), no gene assigned.
- 1-hexadec-9-enoyl-sn-glycerol 3-phosphate + Cis-hexadec-9-enoyl-[acyl-carrier protein] (n-C16:1) → Acyl carrier protein + 1,2-dihexadec-9-enoyl-sn-glycerol 3-phosphate in the cytosol. 1-hexadec-7-enoyl-sn-glycerol 3-phosphate O-acyltransferase (n-C16:1) (EC 2.3.1.51), encoded by WP_093244218.1 or WP_093244252.1.
- Glycerol 3-phosphate + Octadecanoyl-ACP (n-C18:0ACP) → 1-octadecanoyl-sn-glycerol 3-phosphate + Acyl carrier protein in the cytosol. Glycerol-3-phosphate acyltransferase (C18:0) (EC 2.3.1.15), no gene assigned.
- 1-octadecanoyl-sn-glycerol 3-phosphate + Octadecanoyl-ACP (n-C18:0ACP) → Acyl carrier protein + 1,2-dioctadecanoyl-sn-glycerol 3-phosphate in the cytosol. 1-octadecanoyl-sn-glycerol 3-phosphate O-acyltransferase (n-C18:0) (EC 2.3.1.51), encoded by WP_093244218.1 or WP_093244252.1.
- Glycerol 3-phosphate + Cis-octadec-11-enoyl-[acyl-carrier protein] (n-C18:1) → 1-octadec-11-enoyl-sn-glycerol 3-phosphate + Acyl carrier protein in the cytosol. Glycerol-3-phosphate acyltransferase (C18:1) (EC 2.3.1.15), no gene assigned.
- 1-octadec-11-enoyl-sn-glycerol 3-phosphate + Cis-octadec-11-enoyl-[acyl-carrier protein] (n-C18:1) → Acyl carrier protein + 1,2-dioctadec-11-enoyl-sn-glycerol 3-phosphate in the cytosol. 1-octadec-7-enoyl-sn-glycerol 3-phosphate O-acyltransferase (n-C18:1) (EC 2.3.1.51), encoded by WP_093244218.1 or WP_093244252.1.
- Glycerol 3-phosphate + Nicotinamide adenine dinucleotide ⇌ Dihydroxyacetone phosphate + H+ + Nicotinamide adenine dinucleotide - reduced in the cytosol. Glycerol-3-phosphate dehydrogenase (NAD) (EC 1.1.1.94), encoded by WP_093238779.1.
- H2O + 1,2-ditetradec-7-enoyl-sn-glycerol 3-phosphate → 1,2-Diacyl-sn-glycerol (ditetradec-7-enoyl, n-C14:1) + Phosphate in the periplasm. Phosphatidate phosphatase (periplasmic, n-C14:1), no gene assigned.
- H2O + 1,2-dihexadecanoyl-sn-glycerol 3-phosphate → 1,2-Diacyl-sn-glycerol (dihexadecanoyl, n-C16:0) + Phosphate in the periplasm. Phosphatidate phosphatase (periplasmic, n-C16:0) (EC 3.1.3.4), no gene assigned.
- H2O + 1,2-dioctadecanoyl-sn-glycerol 3-phosphate → 1,2-Diacyl-sn-glycerol (dioctadecanoyl, n-C18:0) + Phosphate in the periplasm. Phosphatidate phosphatase (periplasmic, n-C18:0), no gene assigned.
- H2O + Phosphatidylethanolamine (ditetradec-7-enoyl, n-C14:1) → 2-Acyl-sn-glycero-3-phosphoethanolamine (n-C14:1) + H+ + Tetradecenoate (n-C14:1) in the periplasm. Phospholipase A1 (phosphatidylethanolamine, n-C14:1) (periplasm), encoded by WP_093241211.1.
- H2O + Phosphatidylglycerol (didodecanoyl, n-C12:0) → 2-Acyl-sn-glycero-3-phosphoglycerol (n-C12:0) + Dodecanoate (n-C12:0) + H+ in the periplasm. Phospholipase A1 (phosphatidylglycerol, n-C12:0) (periplasm), encoded by WP_093241211.1.
- H2O + Phosphatidylglycerol (ditetradecanoyl, n-C14:0) → 2-Acyl-sn-glycero-3-phosphoglycerol (n-C14:0) + H+ + Tetradecanoate (n-C14:0) in the periplasm. Phospholipase A1 (phosphatidylglycerol, n-C14:0) (periplasm), encoded by WP_093241211.1.
- H2O + Phosphatidylglycerol (ditetradec-7-enoyl, n-C14:1) → 2-Acyl-sn-glycero-3-phosphoglycerol (n-C14:1) + H+ + Tetradecenoate (n-C14:1) in the periplasm. Phospholipase A1 (phosphatidylglycerol, n-C14:1) (periplasm), encoded by WP_093241211.1.
- H2O + Phosphatidylglycerol (dihexadecanoyl, n-C16:0) → 2-Acyl-sn-glycero-3-phosphoglycerol (n-C16:0) + H+ + Hexadecanoate (n-C16:0) in the periplasm. Phospholipase A1 (phosphatidylglycerol, n-C16:0) (periplasm), encoded by WP_093241211.1.
- H2O + Phosphatidylglycerol (dihexadec-9-enoyl, n-C16:1) → 2-Acyl-sn-glycero-3-phosphoglycerol (n-C16:1) + H+ + Hexadecenoate (n-C16:1) in the periplasm. Phospholipase A1 (phosphatidylglycerol, n-C16:1) (periplasm), encoded by WP_093241211.1.
- H2O + Phosphatidylglycerol (dioctadecanoyl, n-C18:0) → 2-Acyl-sn-glycero-3-phosphoglycerol (n-C18:0) + H+ + Octadecanoate (n-C18:0) in the periplasm. Phospholipase A1 (phosphatidylglycerol, n-C18:0) (periplasm), encoded by WP_093241211.1.
- H2O + Phosphatidylglycerol (dioctadec-11-enoyl, n-C18:1) → 2-Acyl-sn-glycero-3-phosphoglycerol (n-C18:1) + H+ + Octadecenoate (n-C18:1) in the periplasm. Phospholipase A1 (phosphatidylglycerol, n-C18:1) (periplasm), encoded by WP_093241211.1.
- H2O + 1,2-didodecanoyl-sn-glycerol 3-phosphate → 1-dodecanoyl-sn-glycerol 3-phosphate + Dodecanoate (n-C12:0) + H+ in the periplasm. Phospholipase A2 (phosphatidate, n-C12:0) (periplasm) (EC 3.1.1.4), encoded by WP_093241211.1.
- 1-dodecanoyl-sn-glycerol 3-phosphate + H2O → Dodecanoate (n-C12:0) + Glycerol 3-phosphate + H+ in the periplasm. Lysophospholipase L1 (2-acylglycerophosphotidate, n-C12:0) (periplasm) (EC 3.1.1.5), no gene assigned.
- H2O + 1,2-ditetradecanoyl-sn-glycerol 3-phosphate → 1-tetradecanoyl-sn-glycerol 3-phosphate + H+ + Tetradecanoate (n-C14:0) in the periplasm. Phospholipase A2 (phosphatidate, n-C14:0) (periplasm) (EC 3.1.1.4), encoded by WP_093241211.1.
- 1-tetradecanoyl-sn-glycerol 3-phosphate + H2O → Glycerol 3-phosphate + H+ + Tetradecanoate (n-C14:0) in the periplasm. Lysophospholipase L1 (2-acylglycerophosphotidate, n-C14:0) (periplasm) (EC 3.1.1.5), no gene assigned.
- H2O + 1,2-ditetradec-7-enoyl-sn-glycerol 3-phosphate → 1-tetradec-7-enoyl-sn-glycerol 3-phosphate + H+ + Tetradecenoate (n-C14:1) in the periplasm. Phospholipase A2 (phosphatidate, n-C14:1) (periplasm) (EC 3.1.1.4), encoded by WP_093241211.1.
- 1-tetradec-7-enoyl-sn-glycerol 3-phosphate + H2O → Glycerol 3-phosphate + H+ + Tetradecenoate (n-C14:1) in the periplasm. Lysophospholipase L1 (2-acylglycerophosphotidate, n-C14:1) (periplasm) (EC 3.1.1.5), no gene assigned.
- H2O + 1,2-dihexadecanoyl-sn-glycerol 3-phosphate → 1-hexadecanoyl-sn-glycerol 3-phosphate + H+ + Hexadecanoate (n-C16:0) in the periplasm. Phospholipase A2 (phosphatidate, n-C16:0) (periplasm) (EC 3.1.1.4), encoded by WP_093241211.1.
- 1-hexadecanoyl-sn-glycerol 3-phosphate + H2O → Glycerol 3-phosphate + H+ + Hexadecanoate (n-C16:0) in the periplasm. Lysophospholipase L1 (2-acylglycerophosphotidate, n-C16:0) (periplasm) (EC 3.1.1.5), no gene assigned.
- H2O + 1,2-dihexadec-9-enoyl-sn-glycerol 3-phosphate → 1-hexadec-9-enoyl-sn-glycerol 3-phosphate + H+ + Hexadecenoate (n-C16:1) in the periplasm. Phospholipase A2 (phosphatidate, n-C16:1) (periplasm), encoded by WP_093241211.1.
- 1-hexadec-9-enoyl-sn-glycerol 3-phosphate + H2O → Glycerol 3-phosphate + H+ + Hexadecenoate (n-C16:1) in the periplasm. Lysophospholipase L1 (2-acylglycerophosphotidate, n-C16:1) (periplasm), no gene assigned.
- H2O + 1,2-dioctadecanoyl-sn-glycerol 3-phosphate → 1-octadecanoyl-sn-glycerol 3-phosphate + H+ + Octadecanoate (n-C18:0) in the periplasm. Phospholipase A2 (phosphatidate, n-C18:0) (periplasm) (EC 3.1.1.4), encoded by WP_093241211.1.
- 1-octadecanoyl-sn-glycerol 3-phosphate + H2O → Glycerol 3-phosphate + H+ + Octadecanoate (n-C18:0) in the periplasm. Lysophospholipase L1 (2-acylglycerophosphotidate, n-C18:0) (periplasm) (EC 3.1.1.5), no gene assigned.
- H2O + 1,2-dioctadec-11-enoyl-sn-glycerol 3-phosphate → 1-octadec-11-enoyl-sn-glycerol 3-phosphate + H+ + Octadecenoate (n-C18:1) in the periplasm. Phospholipase A2 (phosphatidate, n-C18:1) (periplasm), encoded by WP_093241211.1.
- 1-octadec-11-enoyl-sn-glycerol 3-phosphate + H2O → Glycerol 3-phosphate + H+ + Octadecenoate (n-C18:1) in the periplasm. Lysophospholipase L1 (2-acylglycerophosphotidate, n-C18:1) (periplasm), no gene assigned.
- H2O + Phosphatidylethanolamine (didodecanoyl, n-C12:0) → 1-Acyl-sn-glycero-3-phosphoethanolamine (n-C12:0) + Dodecanoate (n-C12:0) + H+ in the periplasm. Phospholipase A2 (phosphatidylethanolamine, n-C12:0) (periplasm), encoded by WP_093241211.1.
- 1-Acyl-sn-glycero-3-phosphoethanolamine (n-C12:0) + H2O → Dodecanoate (n-C12:0) + Sn-Glycero-3-phosphoethanolamine + H+ in the periplasm. Lysophospholipase L1 (2-acylglycerophosphoethanolamine, n-C12:0) (periplasm), no gene assigned.
- H2O + Phosphatidylethanolamine (ditetradecanoyl, n-C14:0) → 1-Acyl-sn-glycero-3-phosphoethanolamine (n-C14:0) + H+ + Tetradecanoate (n-C14:0) in the periplasm. Phospholipase A2 (phosphatidylethanolamine, n-C14:0) (periplasm), encoded by WP_093241211.1.
- 1-Acyl-sn-glycero-3-phosphoethanolamine (n-C14:0) + H2O → Sn-Glycero-3-phosphoethanolamine + H+ + Tetradecanoate (n-C14:0) in the periplasm. Lysophospholipase L1 (2-acylglycerophosphoethanolamine, n-C14:0) (periplasm), no gene assigned.
- H2O + Phosphatidylethanolamine (dihexadecanoyl, n-C16:0) → 1-Acyl-sn-glycero-3-phosphoethanolamine (n-C16:0) + H+ + Hexadecanoate (n-C16:0) in the periplasm. Phospholipase A2 (phosphatidylethanolamine, n-C16:0) (periplasm), encoded by WP_093241211.1.
- 1-Acyl-sn-glycero-3-phosphoethanolamine (n-C16:0) + H2O → Sn-Glycero-3-phosphoethanolamine + H+ + Hexadecanoate (n-C16:0) in the periplasm. Lysophospholipase L1 (2-acylglycerophosphoethanolamine, n-C16:0) (periplasm), no gene assigned.
- H2O + Phosphatidylethanolamine (dioctadecanoyl, n-C18:0) → 1-Acyl-sn-glycero-3-phosphoethanolamine (n-C18:0) + H+ + Octadecanoate (n-C18:0) in the periplasm. Phospholipase A2 (phosphatidylethanolamine, n-C18:0) (periplasm), encoded by WP_093241211.1.
- 1-Acyl-sn-glycero-3-phosphoethanolamine (n-C18:0) + H2O → Sn-Glycero-3-phosphoethanolamine + H+ + Octadecanoate (n-C18:0) in the periplasm. Lysophospholipase L1 (2-acylglycerophosphoethanolamine, n-C18:0) (periplasm), no gene assigned.